Organism: Pseudocercospora musae. Proteins placed by automatic annotation (unreviewed entries).

Sub-pathway: (S)-tetrahydrodipicolinate from L-aspartate
Step 2 of 4: aspartate-semialdehyde dehydrogenase (EC 1.2.1.11). Genes: AC579_8502 (A0A139IFX6)
  L-aspartate 4-semialdehyde + phosphate + NADP(+) = 4-phospho-L-aspartate + NADPH + H(+) [RHEA:24284]

Pathway: L-lysine biosynthesis via DAP pathway (amino-acid biosynthesis) in Pseudocercospora musae.
